BnaA07g04320D targets
Brassica napus, PlantRegMap

Method: promoter motif matches that lie in conserved elements or pass the FunTFBS conservation filter

Targets with a functional binding site (FunTFBS) (65):
BnaC04g22150D BnaC02g36370D BnaA03g05560D BnaC05g30760D BnaA03g37150D BnaA06g35990D BnaA04g24080D BnaA03g02050D BnaC02g21330D BnaA01g05170D BnaC06g07400D BnaC08g26570D BnaA03g53160D BnaC04g29450D BnaA05g03590D BNACNNG28080D BnaC03g70350D BnaA10g18600D BnaA03g39680D BnaC03g19830D BnaA08g21730D BnaA04g09860D BnaA04g03550D BnaCnng61620D BnaA05g15020D
BnaC01g21750D BnaC02g37200D BnaC02g22470D BnaA09g35330D BnaA09g04060D BnaCnng09900D BnaC03g03950D BnaA09g45550D BnaC04g14080D BnaC02g24880D BnaA10g16420D BnaC07g12550D BnaC03g55570D BnaC07g19130D BnaC08g42880D BnaC05g14720D BnaC09g42240D BnaC08g23310D BnaA09g48620D BnaA09g57080D BnaC01g34890D BnaA07g09310D BnaC03g43420D BnaC02g11600D BnaA02g28290D
BnaA09g54300D BnaAnng06610D BnaC08g39630D BnaA09g36590D BnaA02g12930D BnaAnng12540D BnaA01g08200D BnaAnng26370D BnaC06g36400D BnaC05g12640D BnaC08g38720D BnaC04g48190D BnaC09g12770D BnaA09g56690D BnaA02g09080D
